Organism: Brassica oleracea
Source: MapMan bin assignment (PLAZA 5.0)

Genes assigned to this bin (2):
- BolC2t06498H
- BolC3t13123H

MapMan bin: Vesicle trafficking > Golgi-ER retrograde trafficking > vesicle tethering > COG tethering complex > component COG8
Identifier: 22.2.3.1.8
Parent bin: Vesicle trafficking > Golgi-ER retrograde trafficking > vesicle tethering > COG tethering complex
